Gut microbiome atlas model msp_0827: Thiamine metabolism
Organism: unclassified Odoribacteraceae (metagenomic species pangenome msp_0827)
7 reactions.
The model file names no subsystems; reactions are grouped by the subsystem or pathway that their identifiers have in BiGG, VMH, KEGG or MetaCyc, so a group may be only a fragment of its pathway.

1. ATP:4-amino-5-hydroxymethyl-2-methylpyrimidine 5-phosphotransferase (rxn02484), EC 2.7.1.49
   ATP + Toxopyrimidine → ADP + 4-Amino-5-phosphomethyl-2-methylpyrimidine  (cytosol)

2. ATP:4-amino-2-methyl-5-phosphomethylpyrimidine phosphotransferase (rxn03108), EC 2.7.4.7
   ATP + 4-Amino-5-phosphomethyl-2-methylpyrimidine ⇌ ADP + 4-Amino-2-methyl-5-diphosphomethylpyrimidine  (cytosol)

3. 2-Methyl-4-amino-5-hydroxymethylpyrimidine-diphosphate:4-methyl-5- (rxn02305), EC 2.5.1.3
   H+ + 4-Methyl-5--2-phosphoethyl-thiazole + 4-Amino-2-methyl-5-diphosphomethylpyrimidine ⇌ PPi + Thiamine phosphate  (cytosol)

4. ATP:thiamin-phosphate phosphotransferase (rxn00438), EC 2.7.4.16
   ATP + Thiamine phosphate ⇌ ADP + TPP  (cytosol)

5. Thiamin diphosphate phosphohydrolase (rxn00436), EC 3.6.1.15
   H2O + TPP → Phosphate + H+ + Thiamine phosphate  (cytosol)

6. thiamin phosphatase, extracellular (rxn01539), EC 3.1.3.-, 3.1.3.2
   H2O + Thiamine phosphate → Phosphate + H+ + Thiamin  (cytosol)

7. 1-Deoxy-D-xylulose-5-phosphate pyruvate-lyase (carboxylating) (rxn03909), EC 2.2.1.7
   Pyruvate + H+ + Glyceraldehyde3-phosphate → CO2 + 1-deoxy-D-xylulose5-phosphate  (cytosol)